Organism: Yersinia canariae. Proteins placed by automatic annotation (unreviewed entries).

Sub-pathway: L-cysteine from L-serine
Step 1 of 2: serine O-acetyltransferase (EC 2.3.1.30). Genes: cysE (F0T03_00420, A0A857EVM3)
  L-serine + acetyl-CoA = O-acetyl-L-serine + CoA [RHEA:24560]
Step 2 of 2: cysteine synthase (EC 2.5.1.47). Genes: cysM (F0T03_06405, A0A857EWN4), cysK (F0T03_06445, A0A857EX49)
  O-acetyl-L-serine + hydrogen sulfide = L-cysteine + acetate [RHEA:14829]

Pathway: L-cysteine biosynthesis (amino-acid biosynthesis) in Yersinia canariae.
